2666100.4 (emmamglass/ProbioticsAndWomensHealth): Terpenoid backbone biosynthesis
Organism: Neisseria brasiliensis
11 reactions and 10 genes.
The model file names no subsystems; reactions are grouped by the subsystem or pathway that their identifiers have in BiGG, VMH, KEGG or MetaCyc, so a group may be only a fragment of its pathway.
Identifiers like nbl:GJV52_10165 are KEGG genes, often of other species, which seem to stand in for this genome's matching genes.

- 4--cytidine5-diphospho-2-C-methyl-D-erythritol + ATP <=> 2-phospho-4--cytidine5-diphospho-2-C-methyl-D-erythritol + ADP + H+ in the cytosol. Cdp-Me Kinase (EC 2.7.1.148), encoded by nbl:GJV52_10165.
- Protein C-terminal S-farnesyl-L-cysteine + S-Adenosyl-L-methionine <=> Protein C-terminal S-farnesyl-L-cysteine methyl ester + S-Adenosyl-homocysteine in the cytosol. Protein-S Isoprenylcysteine O-Methyltransferase (EC 2.1.1.100), encoded by xom:XOO0023.
- 2-C-methyl-D-erythritol4-phosphate + NADP <=> NADPH + H+ + 1-deoxy-D-xylulose5-phosphate in the cytosol. 1-Deoxy-D-xylulose-5-phosphate isomeroreductase (EC 1.1.1.267), encoded by nbl:GJV52_04800.
- 2-C-methyl-D-erythritol2-4-cyclodiphosphate + 2 H+ + 2 Reducedferredoxin <=> H2O + 1-Hydroxy-2-methyl-2-butenyl 4-diphosphate + 2 Oxidizedferredoxin in the cytosol. (E)-4-hydroxy-3-methylbut-2-en-1-yl-diphosphate:oxidized ferredoxin (EC 1.17.7.1), encoded by nbl:GJV52_10610.
- 1-Hydroxy-2-methyl-2-butenyl 4-diphosphate + NADH + H+ => DMAPP + H2O + NAD in the cytosol. (E)-4-hydroxy-3-methylbut-2-en-1-yl diphosphate reductase (EC 1.17.1.2), encoded by nbl:GJV52_03340 or sth:STH1670.
- Isopentenyldiphosphate + DMAPP => PPi + H+ + Geranyldiphosphate in the cytosol. (2E,6E)-farnesyl diphosphate synthetase (EC 2.5.1.1), encoded by nbl:GJV52_05125.
- Geranyldiphosphate + Isopentenyldiphosphate => PPi + H+ + Farnesyldiphosphate in the cytosol. (2E,6E)-farnesyl diphosphate synthase (EC 2.5.1.10), encoded by nbl:GJV52_05125.
- Farnesyldiphosphate + 5 Isopentenyldiphosphate => 5 PPi + 5 H+ + Farnesylfarnesylgeraniol in the cytosol. (2E,6E)-Farnesyl-Diphosphate:Isopentenyl-Diphosphate Farnesyltranstransferase (Adding 5 Isopentenyl Units) (EC 2.5.1.90), encoded by nbl:GJV52_07720.
- NADPH + H+ + 1-Hydroxy-2-methyl-2-butenyl 4-diphosphate => Isopentenyldiphosphate + H2O + NADP in the cytosol. (E)-4-hydroxy-3-methylbut-2-en-1-yl diphosphate reductase (EC 1.17.1.2), encoded by nbl:GJV52_03340 or sth:STH1670.
- trans,trans,cis-Geranylgeranyl diphosphate + 7 Isopentenyldiphosphate => 7 PPi + 7 H+ + Bactoprenyl diphosphate in the cytosol. Di-Trans,Poly-Cis-Decaprenyl-Diphosphate:Isopentenyl-Diphosphate (EC 2.5.1.31), encoded by nbl:GJV52_04810.
- CMP + 2-C-methyl-D-erythritol2-4-cyclodiphosphate => 2-phospho-4--cytidine5-diphospho-2-C-methyl-D-erythritol in the cytosol. 2-C-methyl-D-erythritol 2,4-cyclodiphosphate synthase (EC 4.6.1.12), encoded by nbl:GJV52_09910.